A KEGG organism pathway
Organism: Phaeobacter piscinae (Prokaryotes > Bacteria > Alphaproteobacteria > Phaeobacter)
Genes are placed on KEGG's reference pathway by orthology. The organism may not use every step.

[Reactions]
  Methylphosphonate => alpha-D-Ribose 1-methylphosphonate 5-triphosphate. ATP + Methylphosphonate <=> alpha-D-Ribose 1-methylphosphonate 5-triphosphate + Adenine (R10185, EC 2.7.8.37). Catalysed by alpha-D-ribose 1-methylphosphonate 5-triphosphate synthase subunit PhnL: phnL (PhaeoP14_00346); alpha-D-ribose 1-methylphosphonate 5-triphosphate synthase subunit PhnI: phnI (PhaeoP14_00343); alpha-D-ribose 1-methylphosphonate 5-triphosphate synthase subunit PhnH: PhaeoP14_00342; alpha-D-ribose 1-methylphosphonate 5-triphosphate synthase subunit PhnG: phnG (PhaeoP14_00341).
  alpha-D-Ribose 1-methylphosphonate 5-triphosphate => alpha-D-Ribose 1-methylphosphonate 5-phosphate. alpha-D-Ribose 1-methylphosphonate 5-triphosphate + H2O <=> alpha-D-Ribose 1-methylphosphonate 5-phosphate + Diphosphate (R10186, EC 3.6.1.63). Catalysed by alpha-D-ribose 1-methylphosphonate 5-triphosphate diphosphatase: phnM (PhaeoP14_00349), PhaeoP14_02274.
  alpha-D-Ribose 1-methylphosphonate 5-phosphate => Methane + alpha-D-Ribose 1,2-cyclic phosphate 5-phosphate. alpha-D-Ribose 1-methylphosphonate 5-phosphate + S-Adenosyl-L-methionine + Reduced acceptor <=> alpha-D-Ribose 1,2-cyclic phosphate 5-phosphate + Methane + L-Methionine + 5'-Deoxyadenosine + Acceptor (R10204, EC 4.7.1.1). Catalysed by alpha-D-ribose 1-methylphosphonate 5-phosphate C-P lyase: phnJ (PhaeoP14_00344).
  alpha-D-Ribose 1,2-cyclic phosphate 5-phosphate => D-Ribose 1,5-bisphosphate. alpha-D-Ribose 1,2-cyclic phosphate 5-phosphate + H2O <=> D-Ribose 1,5-bisphosphate (R10205, EC 3.1.4.55). Catalysed by phosphoribosyl 1,2-cyclic phosphate phosphodiesterase: PhaeoP14_00719.

This pathway is Phosphonate and phosphinate metabolism - Phaeobacter piscinae.
KEGG pathway ppic00440
Class: Metabolism > Metabolism of other amino acids
